Protein glycosylation in Trichoderma guizhouense

Class: Protein modification. Proteins placed by automatic annotation (unreviewed entries).

Member: UDP-N-acetylglucosamine--dolichyl-phosphate N-acetylglucosaminephosphotransferase (EC 2.7.8.15). Genes: A0O28_0011930 (A0A1T3CAL3)
  a di-trans,poly-cis-dolichyl phosphate + UDP-N-acetyl-alpha-D-glucosamine = an N-acetyl-alpha-D-glucosaminyl-diphospho-di-trans,poly-cis-dolichol + UMP [RHEA:13289]
Member: dolichyldiphosphatase (EC 3.6.1.43). Genes: A0O28_0001320 (A0A1T3CG27)
  a di-trans,poly-cis-dolichyl diphosphate + H2O = a di-trans,poly-cis-dolichyl phosphate + phosphate + H(+) [RHEA:14385]
Member: dolichyl-phosphate-mannose--protein mannosyltransferase (EC 2.4.1.109). Genes: A0O28_0018290 (A0A1T3CC81), A0O28_0070020 (A0A1T3D0J8)
  a di-trans,poly-cis-dolichyl beta-D-mannosyl phosphate + L-seryl-[protein] = 3-O-(alpha-D-mannosyl)-L-seryl-[protein] + a di-trans,poly-cis-dolichyl phosphate + H(+) [RHEA:17377]
  a di-trans,poly-cis-dolichyl beta-D-mannosyl phosphate + L-threonyl-[protein] = 3-O-(alpha-D-mannosyl)-L-threonyl-[protein] + a di-trans,poly-cis-dolichyl phosphate + H(+) [RHEA:53396]
Member: dolichyl-phosphate beta-D-mannosyltransferase (EC 2.4.1.83). Genes: A0O28_0037740 (A0A1T3CNJ6)
  a di-trans,poly-cis-dolichyl phosphate + GDP-alpha-D-mannose = a di-trans,poly-cis-dolichyl beta-D-mannosyl phosphate + GDP [RHEA:21184]
Member: dolichyl-diphosphooligosaccharide--protein glycotransferase (EC 2.4.99.18). Genes: A0O28_0049480 (A0A1T3CDX6)
  a di-trans,poly-cis-dolichyl diphosphooligosaccharide + L-asparaginyl-[protein] = N(4)-(oligosaccharide-(1->4)-N-acetyl-beta-D-glucosaminyl-(1->4)-N-acetyl-beta-D-glucosaminyl)-L-asparaginyl-[protein] + a di-trans,poly-cis-dolichyl diphosphate + H(+) [RHEA:22980]
Member: GDP-Man:Man2GlcNAc2-PP-dolichol alpha-1,6-mannosyltransferase (EC 2.4.1.257); GDP-Man:Man1GlcNAc2-PP-dolichol alpha-1,3-mannosyltransferase (EC 2.4.1.132). Genes: A0O28_0092860 (A0A1T3CX87)
  an alpha-D-Man-(1->3)-beta-D-Man-(1->4)-beta-D-GlcNAc-(1->4)-alpha-D-GlcNAc-diphospho-di-trans,poly-cis-dolichol + GDP-alpha-D-mannose = an alpha-D-Man-(1->3)-[alpha-D-Man-(1->6)]-beta-D-Man-(1->4)-beta-D-GlcNAc-(1->4)-alpha-D-GlcNAc-diphospho-di-trans,poly-cis-dolichol + GDP + H(+) [RHEA:29519]
  a beta-D-Man-(1->4)-beta-D-GlcNAc-(1->4)-alpha-D-GlcNAc-diphospho-di-trans,poly-cis-dolichol + GDP-alpha-D-mannose = an alpha-D-Man-(1->3)-beta-D-Man-(1->4)-beta-D-GlcNAc-(1->4)-alpha-D-GlcNAc-diphospho-di-trans,poly-cis-dolichol + GDP + H(+) [RHEA:29515]
Member: GDP-Man:Man3GlcNAc2-PP-dolichol alpha-1,2-mannosyltransferase (EC 2.4.1.131). Genes: A0O28_0098690 (A0A1T3CR76)
  an alpha-D-Man-(1->3)-[alpha-D-Man-(1->6)]-beta-D-Man-(1->4)-beta-D-GlcNAc-(1->4)-alpha-D-GlcNAc-diphospho-di-trans,poly-cis-dolichol + 2 GDP-alpha-D-mannose = an alpha-D-Man-(1->2)-alpha-D-Man-(1->2)-alpha-D-Man-(1->3)-[alpha-D-Man-(1->6)]-beta-D-Man-(1->4)-beta-D-GlcNAc-(1->4)-alpha-D-GlcNAc-diphospho-di-trans,poly-cis-dolichol + 2 GDP + 2 H(+) [RHEA:29523]
Member: dolichyl-P-Man:Man5GlcNAc2-PP-dolichol alpha-1,3-mannosyltransferase (EC 2.4.1.258). Genes: A0O28_0104740 (A0A1T3CQD7)
  an alpha-D-Man-(1->2)-alpha-D-Man-(1->2)-alpha-D-Man-(1->3)-[alpha-D-Man-(1->6)]-beta-D-Man-(1->4)-beta-D-GlcNAc-(1->4)-alpha-D-GlcNAc-diphospho-di-trans,poly-cis-dolichol + a di-trans,poly-cis-dolichyl beta-D-mannosyl phosphate = an alpha-D-Man-(1->2)-alpha-D-Man-(1->2)-alpha-D-Man-(1->3)-[alpha-D-Man-(1->3)-alpha-D-Man-(1->6)]-beta-D-Man-(1->4)-beta-D-GlcNAc-(1->4)-alpha-D-GlcNAc-diphospho-di-trans,poly-cis-dolichol + a di-trans,poly-cis-dolichyl phosphate + H(+) [RHEA:29527]
Member: dolichyl-P-Man:Man7GlcNAc2-PP-dolichol alpha-1,6-mannosyltransferase (EC 2.4.1.260). Genes: A0O28_0039540 (A0A1T3C7H9)
  an alpha-D-Man-(1->2)-alpha-D-Man-(1->2)-alpha-D-Man-(1->3)-[alpha-D-Man-(1->2)-alpha-D-Man-(1->3)-alpha-D-Man-(1->6)]-beta-D-Man-(1->4)-beta-D-GlcNAc-(1->4)-alpha-D-GlcNAc-diphospho-di-trans,poly-cis-dolichol + a di-trans,poly-cis-dolichyl beta-D-mannosyl phosphate = an alpha-D-Man-(1->2)-alpha-D-Man-(1->2)-alpha-D-Man-(1->3)-[alpha-D-Man-(1->2)-alpha-D-Man-(1->3)-[alpha-D-Man-(1->6)]-alpha-D-Man-(1->6)]-beta-D-Man-(1->4)-beta-D-GlcNAc-(1->4)-alpha-D-GlcNAc-diphospho-di-trans,poly-cis-dolichol + a di-trans,poly-cis-dolichyl phosphate + H(+) [RHEA:29535]
Member: dolichyl-P-Glc:Glc2Man9GlcNAc2-PP-dolichol alpha-1,2-glucosyltransferase (EC 2.4.1.256). Genes: A0O28_0072720 (A0A1T3D1C3)
  an alpha-D-Glc-(1->3)-alpha-D-Glc-(1->3)-alpha-D-Man-(1->2)-alpha-D-Man-(1->2)-alpha-D-Man-(1->3)-[alpha-D-Man-(1->2)-alpha-D-Man-(1->3)-[alpha-D-Man-(1->2)-alpha-D-Man-(1->6)]-alpha-D-Man-(1->6)]-beta-D-Man-(1->4)-beta-D-GlcNAc-(1->4)-alpha-D-GlcNAc-diphospho-di-trans,poly-cis-dolichol + a di-trans,poly-cis-dolichyl beta-D-glucosyl phosphate = a alpha-D-Glc-(1->2)-alpha-D-Glc-(1->3)-alpha-D-Glc-(1->3)-alpha-D-Man-(1->2)-alpha-D-Man-(1->2)-alpha-D-Man-(1->3)-[alpha-D-Man-(1->2)-alpha-D-Man-(1->3)-[alpha-D-Man-(1->2)-alpha-D-Man-(1->6)]-alpha-D-Man-(1->6)]-beta-D-Man-(1->4)-beta-D-GlcNAc-(1->4)-alpha-D-GlcNAc-diphospho-di-trans,poly-cis-dolichol + a di-trans,poly-cis-dolichyl phosphate + H(+) [RHEA:29543]
Member: dolichyl-P-Glc:Glc1Man9GlcNAc2-PP-dolichol alpha-1,3-glucosyltransferase (EC 2.4.1.265). Genes: A0O28_0067990 (A0A1T3D0C1)
  an alpha-D-Glc-(1->3)-alpha-D-Man-(1->2)-alpha-D-Man-(1->2)-alpha-D-Man-(1->3)-[alpha-D-Man-(1->2)-alpha-D-Man-(1->3)-[alpha-D-Man-(1->2)-alpha-D-Man-(1->6)]-alpha-D-Man-(1->6)]-beta-D-Man-(1->4)-beta-D-GlcNAc-(1->4)-alpha-D-GlcNAc-diphospho-di-trans,poly-cis-dolichol + a di-trans,poly-cis-dolichyl beta-D-glucosyl phosphate = an alpha-D-Glc-(1->3)-alpha-D-Glc-(1->3)-alpha-D-Man-(1->2)-alpha-D-Man-(1->2)-alpha-D-Man-(1->3)-[alpha-D-Man-(1->2)-alpha-D-Man-(1->3)-[alpha-D-Man-(1->2)-alpha-D-Man-(1->6)]-alpha-D-Man-(1->6)]-beta-D-Man-(1->4)-beta-D-GlcNAc-(1->4)-alpha-D-GlcNAc-diphospho-di-trans,poly-cis-dolichol + a di-trans,poly-cis-dolichyl phosphate + H(+) [RHEA:31307]
Member: ditrans,polycis-polyprenyl diphosphate synthase [(2E,6E)-farnesyl diphosphate specific] (EC 2.5.1.87). Genes: A0O28_0039670 (A0A1T3C7S2)
  n isopentenyl diphosphate + (2E,6E)-farnesyl diphosphate = a di-trans,poly-cis-polyprenyl diphosphate + n diphosphate [RHEA:53008]
Member: dolichyl-phosphate-mannose--protein mannosyltransferase (EC 2.4.1.109). Genes: A0O28_0095710 (A0A1T3CF98)
  a di-trans,poly-cis-dolichyl beta-D-mannosyl phosphate + L-threonyl-[protein] = 3-O-(alpha-D-mannosyl)-L-threonyl-[protein] + a di-trans,poly-cis-dolichyl phosphate + H(+) [RHEA:53396]
  a di-trans,poly-cis-dolichyl beta-D-mannosyl phosphate + L-seryl-[protein] = 3-O-(alpha-D-mannosyl)-L-seryl-[protein] + a di-trans,poly-cis-dolichyl phosphate + H(+) [RHEA:17377]
Member: mannosyl-oligosaccharide 1,2-alpha-mannosidase (EC 3.2.1.113). Genes: A0O28_0069980 (A0A1T3D0M4)
  N(4)-(alpha-D-Man-(1->2)-alpha-D-Man-(1->2)-alpha-D-Man-(1->3)-[alpha-D-Man-(1->2)-alpha-D-Man-(1->3)-[alpha-D-Man-(1->2)-alpha-D-Man-(1->6)]-alpha-D-Man-(1->6)]-beta-D-Man-(1->4)-beta-D-GlcNAc-(1->4)-beta-D-GlcNAc)-L-asparaginyl-[protein] (N-glucan mannose isomer 9A1,2,3B1,2,3) + 4 H2O = N(4)-(alpha-D-Man-(1->3)-[alpha-D-Man-(1->3)-[alpha-D-Man-(1->6)]-alpha-D-Man-(1->6)]-beta-D-Man-(1->4)-beta-D-GlcNAc-(1->4)-beta-D-GlcNAc)-L-asparaginyl-[protein] (N-glucan mannose isomer 5A1,2) + 4 beta-D-mannose [RHEA:56008]
  N(4)-(alpha-D-Man-(1->2)-alpha-D-Man-(1->2)-alpha-D-Man-(1->3)-[alpha-D-Man-(1->3)-[alpha-D-Man-(1->2)-alpha-D-Man-(1->6)]-alpha-D-Man-(1->6)]-beta-D-Man-(1->4)-beta-D-GlcNAc-(1->4)-beta-D-GlcNAc)-L-asparaginyl-[protein] (N-glucan mannose isomer 8A1,2,3B1,3) + 3 H2O = N(4)-(alpha-D-Man-(1->3)-[alpha-D-Man-(1->3)-[alpha-D-Man-(1->6)]-alpha-D-Man-(1->6)]-beta-D-Man-(1->4)-beta-D-GlcNAc-(1->4)-beta-D-GlcNAc)-L-asparaginyl-[protein] (N-glucan mannose isomer 5A1,2) + 3 beta-D-mannose [RHEA:56028]
Member: mannosyl-oligosaccharide 1,2-alpha-mannosidase (EC 3.2.1.113). Genes: A0O28_0111770 (A0A1T3C4T6)
  N(4)-(alpha-D-Man-(1->2)-alpha-D-Man-(1->2)-alpha-D-Man-(1->3)-[alpha-D-Man-(1->3)-[alpha-D-Man-(1->2)-alpha-D-Man-(1->6)]-alpha-D-Man-(1->6)]-beta-D-Man-(1->4)-beta-D-GlcNAc-(1->4)-beta-D-GlcNAc)-L-asparaginyl-[protein] (N-glucan mannose isomer 8A1,2,3B1,3) + 3 H2O = N(4)-(alpha-D-Man-(1->3)-[alpha-D-Man-(1->3)-[alpha-D-Man-(1->6)]-alpha-D-Man-(1->6)]-beta-D-Man-(1->4)-beta-D-GlcNAc-(1->4)-beta-D-GlcNAc)-L-asparaginyl-[protein] (N-glucan mannose isomer 5A1,2) + 3 beta-D-mannose [RHEA:56028]
  N(4)-(alpha-D-Man-(1->2)-alpha-D-Man-(1->2)-alpha-D-Man-(1->3)-[alpha-D-Man-(1->2)-alpha-D-Man-(1->3)-[alpha-D-Man-(1->2)-alpha-D-Man-(1->6)]-alpha-D-Man-(1->6)]-beta-D-Man-(1->4)-beta-D-GlcNAc-(1->4)-beta-D-GlcNAc)-L-asparaginyl-[protein] (N-glucan mannose isomer 9A1,2,3B1,2,3) + 4 H2O = N(4)-(alpha-D-Man-(1->3)-[alpha-D-Man-(1->3)-[alpha-D-Man-(1->6)]-alpha-D-Man-(1->6)]-beta-D-Man-(1->4)-beta-D-GlcNAc-(1->4)-beta-D-GlcNAc)-L-asparaginyl-[protein] (N-glucan mannose isomer 5A1,2) + 4 beta-D-mannose [RHEA:56008]
Member: polyprenal reductase (EC 1.3.1.94). Genes: A0O28_0050860 (A0A1T3CE64)
  a di-trans,poly-cis-dolichal + NADP(+) = a di-trans,poly-cis-polyprenal + NADPH + H(+) [RHEA:80727]
Other members. Genes: A0O28_0057170 (A0A1T3C6D2), A0O28_0059170 (A0A1T3C6Y6), A0O28_0040010 (A0A1T3C7R1), A0O28_0100320 (A0A1T3C9H6), A0O28_0051180 (A0A1T3CEC7), A0O28_0080650 (A0A1T3CJR8), A0O28_0081660 (A0A1T3CK33), A0O28_0030580 (A0A1T3CLN5), A0O28_0032640 (A0A1T3CM44), A0O28_0086070 (A0A1T3CPH9), A0O28_0025300 (A0A1T3CT44), A0O28_0027350 (A0A1T3CTN1), A0O28_0089860 (A0A1T3CUT8), A0O28_0074560 (A0A1T3CVY0), A0O28_0071160 (A0A1T3D0Z2)
